Path2Models BMID000000141755: Tryptophan metabolism
Organism: Vanderwaltozyma polyspora (strain ATCC 22028 / DSM 70294)
25 reactions and 13 genes.
The model assigns no subsystems; reactions are grouped by the KEGG pathway of their KEGG reaction, so a group may be only a fragment of its pathway. Arrows are two-way because the pipeline did not curate directions.

- CoA + acetoacetyl-CoA(4-) ⇌ 2 acetyl-CoA(4-) in the intracellular. Acetyl-CoA:acetyl-CoA C-acetyltransferase (EC 2.3.1.16, 2.3.1.9), encoded by ERG10 [Kpol_1007p15].
- 2 H(+) + 2 hydrogen peroxide + 2 superoxide + Cinnavalininate ⇌ 2 3-hydroxyanthranilate + 4 dioxygen in the intracellular. R02670 (EC 1.11.1.21, 1.11.1.6), encoded by CTT1 [Kpol_284p1] or CTA1 [Kpol_333p5].
- H(+) + cis,cis-2-amino-3-(3-oxoprop-1-enyl)but-2-enedioate ⇌ 3-hydroxyanthranilate + dioxygen in the intracellular. 3-Hydroxyanthranilate:oxygen 3,4-oxidoreductase (decyclizing) (EC 1.13.11.6), encoded by BNA1 [Kpol_1050p41].
- H2O + 3-hydroxy-L-kynurenine zwitterion ⇌ H(+) + L-alanine zwitterion + 3-hydroxyanthranilate in the intracellular. 3-Hydroxy-L-kynurenine hydrolase (EC 3.7.1.3), encoded by BNA5 [Kpol_1029p21].
- H(+) + N-formylanthranilate + L-alanine zwitterion ⇌ N-formyl-L-kynurenine zwitterion + H2O in the intracellular. Formylkynurenine hydrolase (EC 3.7.1.3), encoded by BNA5 [Kpol_1029p21].
- dioxygen + L-tryptophan zwitterion ⇌ N-formyl-L-kynurenine zwitterion in the intracellular. L-tryptophan:oxygen 2,3-oxidoreductase (decyclizing) (EC 1.13.11.11, 1.13.11.52), encoded by BNA2 [Kpol_520p15].
- H(+) + L-kynurenine zwitterion + formate ⇌ N-formyl-L-kynurenine zwitterion + H2O in the intracellular. N-Formyl-L-kynurenine amidohydrolase (EC 3.5.1.9), encoded by BNA7 [Kpol_1004p28].
- H2O + L-kynurenine zwitterion ⇌ H(+) + anthranilate + L-alanine zwitterion in the intracellular. L-Kynurenine hydrolase (EC 3.7.1.3), encoded by BNA5 [Kpol_1029p21].
- pyruvate + L-tryptophan zwitterion ⇌ 3-(indol-3-yl)pyruvate + L-alanine zwitterion in the intracellular. RXN-10139.c (EC 2.6.1.-, 2.6.1.99), encoded by ARO8 [Kpol_278p2].
- 2-oxoglutarate + L-tryptophan zwitterion ⇌ 3-(indol-3-yl)pyruvate + L-glutamate in the intracellular. L-Tryptophan:2-oxoglutarate aminotransferase (EC 2.6.1.27), encoded by ARO8 [Kpol_278p2].
- 2-oxoglutarate + 5-hydroxy-L-tryptophan zwitterion ⇌ L-glutamate + 5-Hydroxyindolepyruvate in the intracellular. 5-Hydroxy-L-tryptophan:2-oxoglutarate aminotransferase (EC 2.6.1.27), encoded by ARO8 [Kpol_278p2].
- 2-oxoglutarate + 3-hydroxy-L-kynurenine zwitterion ⇌ 4-(2-amino-3-hydroxyphenyl)-2,4-dioxobutanoate + L-glutamate in the intracellular. 3-Hydroxy-L-kynurenine:2-oxoglutarate aminotransferase (EC 2.6.1.7), encoded by BNA3 [Kpol_1035p23].
- 2-oxoglutarate + L-kynurenine zwitterion ⇌ 4-(2-aminophenyl)-2,4-dioxobutanoate + L-glutamate in the intracellular. L-Kynurenine:2-oxoglutarate aminotransferase (EC 2.6.1.7), encoded by BNA3 [Kpol_1035p23].
- H2O + dioxygen + L-tryptophan zwitterion ⇌ NH4(+) + hydrogen peroxide + 3-(indol-3-yl)pyruvate in the intracellular. L-Tryptophan:oxygen oxidoreductase (deaminating) (EC 1.4.3.2), encoded by ARO8 [Kpol_278p2].
- H2O + N-formylanthranilate ⇌ H(+) + anthranilate + formate in the intracellular. N-Formylanthranilate amidohydrolase (EC 3.5.1.9), encoded by BNA7 [Kpol_1004p28].
- H2O + 5-hydroxy-N-formylkynurenine ⇌ H(+) + 5-hydroxy-L-kynurenine + formate in the intracellular. Aryl-formylamine amidohydrolase (EC 3.5.1.9), encoded by BNA7 [Kpol_1004p28].
- melatonin + dioxygen ⇌ N1-acetyl-N2-formyl-5-methoxykynuramine in the intracellular. melatonin:oxygen 2,3-dioxygenase (indole-decyclizing) (EC 1.13.11.42, 1.13.11.52), encoded by BNA2 [Kpol_520p15].
- H2O + an oxidized flavoprotein + 6-hydroxymelatonin ⇌ melatonin + a reduced flavoprotein + dioxygen in the intracellular. substrate,reduced-flaboprotein:oxygen oxidoreductase (RH-hydroxylating or -epoxidizing) (EC 1.14.14.1), encoded by DIT2 [Kpol_364p9].
- Formyl-5-hydroxykynurenamine ⇌ serotonin + dioxygen in the intracellular. 5-hydroxytryptamine:oxygen 2,3-dioxygenase (indole-decyclizing) (EC 1.13.11.42, 1.13.11.52), encoded by BNA2 [Kpol_520p15].
- dioxygen + 5-hydroxy-L-tryptophan zwitterion ⇌ 5-hydroxy-N-formylkynurenine in the intracellular. 5-hydroxy-L-tryptophan:oxygen 2,3-dioxygenase (indole-decyclizing) (EC 1.13.11.42, 1.13.11.52), encoded by BNA2 [Kpol_520p15].
- H2O + NADP(+) + 3-hydroxy-L-kynurenine zwitterion ⇌ H(+) + L-kynurenine zwitterion + dioxygen + NADPH in the intracellular. L-Kynurenine,NADPH:oxygen oxidoreductase (3-hydroxylating) (EC 1.14.13.9), encoded by BNA4 [Kpol_1045p12].
- H(+) + (5-hydroxyindol-3-yl)acetate + hydrogen peroxide ⇌ (5-hydroxyindol-3-yl)acetaldehyde + H2O + dioxygen in the intracellular. 5-hydroxyindoleacetaldehyde:oxygen oxidoreductase (EC 1.2.3.1), encoded by ALD4 [Kpol_538p48].
- 2 H(+) + NADH(2-) + (5-hydroxyindol-3-yl)acetate ⇌ (5-hydroxyindol-3-yl)acetaldehyde + H2O + NAD(+) in the intracellular. 5-Hydroxyindoleacetaldehyde:NAD+ oxidoreductase (EC 1.2.1.3), encoded by ALD4 [Kpol_538p48].
- CoA + 2-oxoadipate(2-) + NAD(+) ⇌ NADH(2-) + CO(2) + glutaryl-CoA(5-) in the intracellular. 2-oxoadipate dehydrogenase complex (EC 1.2.1.52, 1.2.4.2, 1.8.1.4, 2.3.1.61), encoded by KGD1 [Kpol_1039p16].
- H2O + indole-3-acetaldehyde + NAD(+) ⇌ 2 H(+) + NADH(2-) + indole-3-acetate in the intracellular. Indole-3-acetaldehyde:NAD+ oxidoreductase (EC 1.2.1.3), encoded by ALD4 [Kpol_538p48].

Genes: ERG10, CTT1, CTA1, BNA2, ARO8, DIT2, BNA7, KGD1, BNA1, BNA5, BNA4, BNA3, ALD4